One subsystem of EMBL GEMs Weeksella virosa DSM 16922, a genome-scale metabolic model of Weeksella virosa DSM 16922: 15 reactions and 8 genes.
The model file names no subsystems; reactions are grouped by the subsystem or pathway that their identifiers have in BiGG, VMH, KEGG or MetaCyc, so a group may be only a fragment of its pathway.

1. Homoserine O trans acetylase, EC 2.3.1.31
   Acetyl-CoA + L-Homoserine ⇌ CoA + O Acetyl L homoserine  (cytosol)
   Genes: WP_013598686.1

2. O acetylhomoserine  thiol  lyase, EC 2.5.1.49
   Hydrogen sulfide + O Acetyl L homoserine → Acetate + H+ + L-Homocysteine  (cytosol)
   Genes: WP_013598251.1

3. Adenosylhomocysteinase, EC 3.3.1.1
   S-Adenosyl-L-homocysteine + H2O ⇌ Adenosine + L-Homocysteine  (cytosol)
   Genes: WP_041942262.1

4. Cystathionine beta synthase, EC 4.2.1.22
   L-Homocysteine + L-Serine → L-Cystathionine + H2O  (cytosol)
   Genes: WP_013597530.1 or WP_013598791.1

5. Cystathionine g lyase, EC 4.4.1.1
   L-Cystathionine + H2O → 2-Oxobutanoate + L-Cysteine + Ammonium  (cytosol)
   Genes: WP_013598251.1

6. Metb1, EC 2.5.1.48
   L-Cysteine + O Acetyl L homoserine → Acetate + L-Cystathionine + H+  (cytosol)
   Genes: WP_013598251.1

7. O-succinylhomoserine lyase (L-cysteine), EC 2.5.1.48
   L-Cysteine + O-Succinyl-L-homoserine → L-Cystathionine + H+ + Succinate  (cytosol)
   Genes: WP_013598251.1

8. Homoserine O-succinyltransferase, EC 2.3.1.46
   L-Homoserine + Succinyl-CoA → CoA + O-Succinyl-L-homoserine  (cytosol)

9. O-succinylhomoserine lyase (H2S), EC 2.5.1.48
   Hydrogen sulfide + O-Succinyl-L-homoserine → H+ + L-Homocysteine + Succinate  (cytosol)
   Genes: WP_013598251.1

10. O succinylhomoserine lyase  elimination   reversible, EC 4.2.99.9
   H2O + O-Succinyl-L-homoserine → 2-Oxobutanoate + H+ + Ammonium + Succinate  (cytosol)
   Genes: WP_013598251.1

11. S-adenosylhomocysteine nucleosidase, EC 3.2.2.9
   S-Adenosyl-L-homocysteine + H2O → Adenine + S-Ribosyl-L-homocysteine  (cytosol)
   Genes: WP_013598684.1

12. Cytosine 5 methyltransferase, EC 2.1.1.37
   S-Adenosyl-L-methionine + Cytosine ⇌ S-Adenosyl-L-homocysteine + H+ + 5-Methylcytosine  (cytosol)

13. Methionine adenosyltransferase, EC 2.5.1.6
   ATP + H2O + L-Methionine → S-Adenosyl-L-methionine + Phosphate + Diphosphate  (cytosol)
   Genes: WP_013597139.1

14. Methionine oxidation 2 (spontaneous)
   Hydrogen peroxide + L-Methionine → H2O + L-methionine-R-sulfoxide  (cytosol)
   Genes: none (spontaneous)

15. L-methionine-R-sulfoxide reductase, EC 1.8.4.14
   L-methionine-R-sulfoxide + Reduced thioredoxin → H2O + L-Methionine + Oxidized thioredoxin  (cytosol)
   Genes: WP_013597533.1

Genes: WP_041942262.1, WP_013598684.1, WP_013598251.1, WP_013597530.1, WP_013598791.1, WP_013598686.1, WP_013597139.1, WP_013597533.1

Subsystem: Methionine Metabolism